Protein glycosylation in Kingdonia uniflora

Class: Protein modification. Proteins placed by automatic annotation (unreviewed entries).

Member: alpha-1,3-mannosyl-glycoprotein 2-beta-N-acetylglucosaminyltransferase (EC 2.4.1.101). Genes: GIB67_031772 (A0A7J7L4H8), GIB67_037606 (A0A7J7LSE8), GIB67_037607 (A0A7J7LSS2), GIB67_022273 (A0A7J7M6Z6), GIB67_022274 (A0A7J7M738), GIB67_021753 (A0A7J7M9K1), GIB67_021752 (A0A7J7M9K3), GIB67_030039 (A0A7J7MXW9), GIB67_002589 (A0A7J7N3U8), GIB67_011576 (A0A7J7NLT4), GIB67_011575 (A0A7J7NMD7), GIB67_011547 (A0A7J7NMI4), GIB67_013687 (A0A7J7NPX3), GIB67_013688 (A0A7J7NQQ8), GIB67_041959 (A0A7J7NZL9), GIB67_041960 (A0A7J7NZM8), GIB67_022868 (A0A7J7P6W9), GIB67_022867 (A0A7J7P6X4), GIB67_003384 (A0A7J7P8Z8), GIB67_005118 (A0A7J7PD06)
  N(4)-(alpha-D-Man-(1->3)-[alpha-D-Man-(1->3)-[alpha-D-Man-(1->6)]-alpha-D-Man-(1->6)]-beta-D-Man-(1->4)-beta-D-GlcNAc-(1->4)-beta-D-GlcNAc)-L-asparaginyl-[protein] (N-glucan mannose isomer 5A1,2) + UDP-N-acetyl-alpha-D-glucosamine = N(4)-{beta-D-GlcNAc-(1->2)-alpha-D-Man-(1->3)-[alpha-D-Man-(1->3)-[alpha-D-Man-(1->6)]-alpha-D-Man-(1->6)]-beta-D-Man-(1->4)-beta-D-GlcNAc-(1->4)-beta-D-GlcNAc}-L-asparaginyl-[protein] + UDP + H(+) [RHEA:11456]
Member: alpha-1,6-mannosyl-glycoprotein 2-beta-N-acetylglucosaminyltransferase (EC 2.4.1.143). Genes: GIB67_000979 (A0A7J7MFT6)
  an N(4)-{beta-D-GlcNAc-(1->2)-alpha-D-Man-(1->3)-[alpha-D-Man-(1->6)]-beta-D-Man-(1->4)-beta-D-GlcNAc-(1->4)-beta-D-GlcNAc}-L-asparaginyl-[protein] + UDP-N-acetyl-alpha-D-glucosamine = N(4)-{beta-D-GlcNAc-(1->2)-alpha-D-Man-(1->3)-[beta-D-GlcNAc-(1->2)-alpha-D-Man-(1->6)]-beta-D-Man-(1->4)-beta-D-GlcNAc-(1->4)-beta-D-GlcNAc}-L-asparaginyl-[protein] + UDP + H(+) [RHEA:12941]
Member: UDP-N-acetylglucosamine--dolichyl-phosphate N-acetylglucosaminephosphotransferase (EC 2.7.8.15). Genes: GIB67_035718 (A0A7J7M5Q7)
  a di-trans,poly-cis-dolichyl phosphate + UDP-N-acetyl-alpha-D-glucosamine = an N-acetyl-alpha-D-glucosaminyl-diphospho-di-trans,poly-cis-dolichol + UMP [RHEA:13289]
Member: dolichyl-phosphate beta-D-mannosyltransferase (EC 2.4.1.83). Genes: GIB67_036382 (A0A7J7L3Z2), GIB67_018631 (A0A7J7M2G4)
  a di-trans,poly-cis-dolichyl phosphate + GDP-alpha-D-mannose = a di-trans,poly-cis-dolichyl beta-D-mannosyl phosphate + GDP [RHEA:21184]
Member: dolichyl-diphosphooligosaccharide--protein glycotransferase (EC 2.4.99.18). Genes: GIB67_036047 (A0A7J7N136), GIB67_025323 (A0A7J7NBH7)
  a di-trans,poly-cis-dolichyl diphosphooligosaccharide + L-asparaginyl-[protein] = N(4)-(oligosaccharide-(1->4)-N-acetyl-beta-D-glucosaminyl-(1->4)-N-acetyl-beta-D-glucosaminyl)-L-asparaginyl-[protein] + a di-trans,poly-cis-dolichyl diphosphate + H(+) [RHEA:22980]
Member: GDP-Man:Man1GlcNAc2-PP-dolichol alpha-1,3-mannosyltransferase (EC 2.4.1.132); GDP-Man:Man2GlcNAc2-PP-dolichol alpha-1,6-mannosyltransferase (EC 2.4.1.257). Genes: GIB67_018900 (A0A7J7NR16)
  a beta-D-Man-(1->4)-beta-D-GlcNAc-(1->4)-alpha-D-GlcNAc-diphospho-di-trans,poly-cis-dolichol + GDP-alpha-D-mannose = an alpha-D-Man-(1->3)-beta-D-Man-(1->4)-beta-D-GlcNAc-(1->4)-alpha-D-GlcNAc-diphospho-di-trans,poly-cis-dolichol + GDP + H(+) [RHEA:29515]
  an alpha-D-Man-(1->3)-beta-D-Man-(1->4)-beta-D-GlcNAc-(1->4)-alpha-D-GlcNAc-diphospho-di-trans,poly-cis-dolichol + GDP-alpha-D-mannose = an alpha-D-Man-(1->3)-[alpha-D-Man-(1->6)]-beta-D-Man-(1->4)-beta-D-GlcNAc-(1->4)-alpha-D-GlcNAc-diphospho-di-trans,poly-cis-dolichol + GDP + H(+) [RHEA:29519]
Member: GDP-Man:Man3GlcNAc2-PP-dolichol alpha-1,2-mannosyltransferase (EC 2.4.1.131). Genes: GIB67_014322 (A0A7J7NTT2)
  an alpha-D-Man-(1->3)-[alpha-D-Man-(1->6)]-beta-D-Man-(1->4)-beta-D-GlcNAc-(1->4)-alpha-D-GlcNAc-diphospho-di-trans,poly-cis-dolichol + 2 GDP-alpha-D-mannose = an alpha-D-Man-(1->2)-alpha-D-Man-(1->2)-alpha-D-Man-(1->3)-[alpha-D-Man-(1->6)]-beta-D-Man-(1->4)-beta-D-GlcNAc-(1->4)-alpha-D-GlcNAc-diphospho-di-trans,poly-cis-dolichol + 2 GDP + 2 H(+) [RHEA:29523]
Member: ditrans,polycis-polyprenyl diphosphate synthase [(2E,6E)-farnesyl diphosphate specific] (EC 2.5.1.87). Genes: GIB67_021637 (A0A7J7KY20), GIB67_028662 (A0A7J7L1F4), GIB67_016511 (A0A7J7LZS8), GIB67_017498 (A0A7J7M4H2), GIB67_003243 (A0A7J7MMJ2)
  n isopentenyl diphosphate + (2E,6E)-farnesyl diphosphate = a di-trans,poly-cis-polyprenyl diphosphate + n diphosphate [RHEA:53008]
Other members. Genes: GIB67_013541 (A0A7J7KV03), GIB67_030091 (A0A7J7L2E5), GIB67_030090 (A0A7J7L2G1), GIB67_022495 (A0A7J7L758), GIB67_033592 (A0A7J7LAK5), GIB67_000273 (A0A7J7LC83), GIB67_027930 (A0A7J7LGN7), GIB67_027928 (A0A7J7LGT7), GIB67_001257 (A0A7J7LHP7), GIB67_016254 (A0A7J7LT18), GIB67_016255 (A0A7J7LT21), GIB67_014479 (A0A7J7LZ61), GIB67_042514 (A0A7J7M105), GIB67_030271 (A0A7J7M6N3), GIB67_020650 (A0A7J7M969), GIB67_027516 (A0A7J7MFI9), GIB67_000933 (A0A7J7MFY1), GIB67_026755 (A0A7J7MHA5), GIB67_017869 (A0A7J7ML35), GIB67_011318 (A0A7J7MNX1), GIB67_004243 (A0A7J7MQW8), GIB67_014884 (A0A7J7MTH9), GIB67_022391 (A0A7J7MTR0), GIB67_022390 (A0A7J7MU54), GIB67_034582 (A0A7J7MXW0), GIB67_034972 (A0A7J7NGP9), GIB67_031026 (A0A7J7NGZ3), GIB67_005453 (A0A7J7NH72), GIB67_031658 (A0A7J7NJU9), GIB67_031659 (A0A7J7NKM2), GIB67_027629 (A0A7J7NKS0), GIB67_020560 (A0A7J7NLU9), GIB67_011548 (A0A7J7NM31), GIB67_014508 (A0A7J7NMF3), GIB67_013663 (A0A7J7NQ62), GIB67_004759 (A0A7J7NRD1), GIB67_020581 (A0A7J7NVS6), GIB67_001933 (A0A7J7NWE1), GIB67_007379 (A0A7J7NY64), GIB67_006336 (A0A7J7P0V8), GIB67_026988 (A0A7J7P1V1), GIB67_026987 (A0A7J7P232), GIB67_006246 (A0A7J7P644)
